Tyrosine, Tryptophan, and Phenylalanine Metabolism in Hydrogenophaga taeniospiralis NBRC 102512
Subsystem of EMBL GEMs Hydrogenophaga taeniospiralis NBRC 102512, a genome-scale metabolic model of Hydrogenophaga taeniospiralis NBRC 102512. It holds 21 reactions and 28 genes.
The model file names no subsystems; reactions are grouped by the subsystem or pathway that their identifiers have in BiGG, VMH, KEGG or MetaCyc, so a group may be only a fragment of its pathway.

1. 3-deoxy-D-arabino-heptulosonate 7-phosphate synthetase (DDPA), EC 2.5.1.54
   D-Erythrose 4-phosphate + H2O + Phosphoenolpyruvate => 2-Dehydro-3-deoxy-D-arabino-heptonate 7-phosphate + Phosphate  (cytosol)
   Genes: WP_068167318.1 or WP_068170617.1

2. 3-dehydroquinate synthase (DHQS), EC 4.2.3.4
   2-Dehydro-3-deoxy-D-arabino-heptonate 7-phosphate => 3-Dehydroquinate + Phosphate  (cytosol)
   Genes: WP_068173531.1 or WP_068174426.1

3. 3-dehydroquinate dehydratase, irreversible (DHQTi), EC 4.2.1.10
   3-Dehydroquinate => 3-Dehydroshikimate + H2O  (cytosol)
   Genes: WP_068167000.1

4. Shikimate dehydrogenase (SHK3Dr), EC 1.1.1.282
   3-Dehydroshikimate + H+ + NADPH <=> NADP+ + Shikimate  (cytosol)
   Genes: WP_068167128.1 or WP_068167135.1

5. Shikimate kinase (SHKK), EC 2.7.1.71
   ATP + Shikimate => ADP + H+ + Shikimate 5-phosphate  (cytosol)
   Genes: WP_068173531.1 or WP_084236354.1

6. 3-phosphoshikimate 1-carboxyvinyltransferase (PSCVT), EC 2.5.1.19
   Phosphoenolpyruvate + Shikimate 5-phosphate <=> 5-O-(1-Carboxyvinyl)-3-phosphoshikimate + Phosphate  (cytosol)
   Genes: WP_068167040.1 or WP_068167145.1

7. Chorismate synthase (CHORS), EC 4.2.3.5
   5-O-(1-Carboxyvinyl)-3-phosphoshikimate => Chorismate + Phosphate  (cytosol)
   Genes: WP_068167014.1

8. Anthranilate synthase (ANS), EC 4.1.3.27
   Chorismate + L-Glutamine => Anthranilate + L-Glutamate + H+ + Pyruvate  (cytosol)
   Genes: WP_068173905.1 or (WP_068175039.1 and WP_084236418.1)

9. Anthranilate phosphoribosyltransferase (ANPRT), EC 2.4.2.18
   Anthranilate + 5-Phospho-alpha-D-ribose 1-diphosphate => Diphosphate + N-(5-Phospho-D-ribosyl)anthranilate  (cytosol)
   Genes: WP_068174124.1 or WP_068174997.1

10. Phosphoribosylanthranilate isomerase (irreversible) (PRAIi), EC 5.3.1.24
   N-(5-Phospho-D-ribosyl)anthranilate => 1-(2-Carboxyphenylamino)-1-deoxy-D-ribulose 5-phosphate  (cytosol)
   Genes: WP_084236198.1

11. Indole-3-glycerol-phosphate synthase (IGPS), EC 4.1.1.48
   1-(2-Carboxyphenylamino)-1-deoxy-D-ribulose 5-phosphate + H+ => C'-(3-Indolyl)-glycerol 3-phosphate + CO2 + H2O  (cytosol)
   Genes: WP_068174999.1

12. Tryptophan synthase (indoleglycerol phosphate) (TRPS1), EC 4.2.1.20
   C'-(3-Indolyl)-glycerol 3-phosphate + L-Serine => Glyceraldehyde 3-phosphate + H2O + L-Tryptophan  (cytosol)
   Genes: WP_068173965.1 and WP_068173966.1

13. Tryptophan synthase (indoleglycerol phosphate) (TRPS3), EC 4.2.1.20
   C'-(3-Indolyl)-glycerol 3-phosphate => Glyceraldehyde 3-phosphate + Indole  (cytosol)
   Genes: WP_068173965.1

14. Tryptophan synthase (indole) (TRPS2), EC 4.2.1.20
   Indole + L-Serine => H2O + L-Tryptophan  (cytosol)
   Genes: WP_068173966.1

15. Phenylalanine transaminase (PHETA1), EC 2.6.1.9
   2-Oxoglutarate + L-Phenylalanine <=> L-Glutamate + Phenylpyruvate  (cytosol)
   Genes: WP_068168339.1 or WP_068168761.1 or WP_068169777.1 or WP_068170828.1 or WP_068174047.1 or WP_068175402.1 or WP_068176166.1

16. Tyrosine transaminase (TYRTA), EC 2.6.1.1, 2.6.1.5, 2.6.1.57
   2-Oxoglutarate + L-Tyrosine <=> 3-(4-Hydroxyphenyl)pyruvate + L-Glutamate  (cytosol)
   Genes: WP_068168339.1 or WP_068168761.1 or WP_068174047.1 or WP_068175402.1

17. Chorismate mutase (CHORM), EC 5.4.99.5
   Chorismate => Prephenate  (cytosol)
   Genes: WP_068167039.1

18. Prephenate dehydrogenase (PPND), EC 1.3.1.12
   NAD+ + Prephenate => 3-(4-Hydroxyphenyl)pyruvate + CO2 + NADH  (cytosol)
   Genes: WP_068167040.1

19. Prephenate dehydratase (PPNDH), EC 4.2.1.91
   H+ + Prephenate => CO2 + H2O + Phenylpyruvate  (cytosol)
   Genes: WP_068167039.1

20. Quinate dehydrogenase (QUINDH), EC 1.1.1.282
   NAD+ + Quinate <=> 3-Dehydroquinate + 2 H+ + NADH  (cytosol)
   Genes: WP_068167135.1

21. Indolepyruvate ferredoxin oxidoreductase (IORb)
   CoA + Indolepyruvate + Ferredoxin (oxidized form 4:2) <=> CO2 + H+ + Ferredoxin (reduced form 4:2) + S-2-(indol-3-yl)acetyl-CoA  (cytosol)